Fatty acid activation in Halomonas lutea DSM 23508
Subsystem of EMBL GEMs Halomonas lutea DSM 23508, a genome-scale metabolic model of Halomonas lutea DSM 23508. It holds 3 reactions and 2 genes.
The model file names no subsystems; reactions are grouped by the subsystem or pathway that their identifiers have in BiGG, VMH, KEGG or MetaCyc, so a group may be only a fragment of its pathway.

- ATP + CoA + Hexadecanoate (n-C16:0) => AMP + Palmitoyl-CoA (n-C16:0CoA) + Diphosphate in the cytosol. Fatty acid  CoA ligase  hexadecanoate (EC 6.2.1.3), encoded by WP_019018358.1 or WP_019018999.1.
- ATP + CoA + Hexadecenoate (n-C16:1) => AMP + Hexadecenoyl-CoA (n-C16:1CoA) + Diphosphate in the cytosol. Fatty acid  CoA ligase  hexadecenoate, encoded by WP_019018358.1 or WP_019018999.1.
- ATP + CoA + Octadecenoate (n-C18:1) => AMP + Octadecenoyl-CoA (n-C18:1CoA) + Diphosphate in the cytosol. Fatty acid  CoA ligase  octadecenoate, encoded by WP_019018358.1 or WP_019018999.1.